Hypericibacter-adhaerens (paromita98/RECONSTRUCTION-OF-GENOME-SCALE-METABOLIC-MODEL): glycogen degradation I
Organism: Hypericibacter adhaerens
8 reactions and 1 gene.

reaction | equation | compartment | EC | gene rule | PMID
rxn00216_c0: ATP:D-glucose 6-phosphotransferase | D-Glucose + ATP => H+ + ADP + D-glucose-6-phosphate | cytosol | 2.7.1.1, 2.7.1.2 | NZ_CP042582_1_3193276_3194184 | -
rxn00704_c0: alpha-D-Glucose 1-phosphate 1,6-phosphomutase | Glucose-1-phosphate <=> D-glucose-6-phosphate | cytosol | 5.4.2.2, 2.7.5.1 | - | -
rxn00778_c0: D-Ribose 1,5-phosphomutase | Ribose 1-phosphate <=> ribose-5-phosphate | cytosol | 5.4.2.2, 2.7.5.1 | - | -
rxn01169_c0: ATP:beta-D-glucose 6-phosphotransferase | ATP + beta-D-Glucose => H+ + ADP + beta-D-Glucose 6-phosphate | cytosol | 2.7.1.1, 2.7.1.2 | NZ_CP042582_1_3193276_3194184 | -
rxn12204_c0: alpha-D-glucose 1,6-phosphomutase | Glucose-1-phosphate <=> beta-D-Glucose 6-phosphate | cytosol | 5.4.2.2, 2.7.5.1 | - | -
rxn02379_c0: alpha-D-Hexose 1-phosphate 1,6-phosphomutase | alpha-D-Hexose 1-phosphate <=> alpha-D-Hexose 6-phosphate | cytosol | 5.4.2.2, 2.7.5.1 | - | -
rxn15115_c0: D-Ribose 1,5-phosphomutase | Ribose 1-phosphate <=> alpha-D-Ribose 5-phosphate | cytosol | 5.4.2.2, 2.7.5.1 | - | -
rxn15249_c0: ATP:alpha-D-glucose 6-phosphotransferase | ATP + ALPHA-D-GLUCOSE => H+ + ADP + 6-O-phosphonato-alpha-D-glucopyranose | cytosol | 2.7.1.1, 2.7.1.2 | NZ_CP042582_1_3193276_3194184 | -